Pathway: Arginine and proline metabolism - Francisella tularensis subsp. novicida U112
KEGG pathway ftn00330
Organism: Francisella tularensis subsp. novicida U112 (Prokaryotes > Bacteria > other Gammaproteobacteria > Francisella)
Derived from the reference map by orthology, which does not show that the pathway is active here.
Class: Metabolism > Amino acid metabolism

Proline degradation, proline => glutamate (module M00970, complete in this genome)
1. L-Proline => (S)-1-Pyrroline-5-carboxylate. L-Proline + Quinone <=> (S)-1-Pyrroline-5-carboxylate + Hydroquinone (R01253, EC 1.5.5.2). Catalysed by RHH-type transcriptional regulator, proline utilization regulon repressor / proline dehydrogenase / delta 1-pyrroline-5-carboxylate dehydrogenase: putA (FTN_1131).
2. (S)-1-Pyrroline-5-carboxylate <=> L-Glutamate 5-semialdehyde. L-Glutamate 5-semialdehyde <=> (S)-1-Pyrroline-5-carboxylate + H2O (R03314). Non-enzymatic.
3. L-Glutamate 5-semialdehyde => L-Glutamate. L-Glutamate 5-semialdehyde + NADP+ + H2O <=> L-Glutamate + NADPH + H+ (R13148, EC 1.2.1.88). Catalysed by RHH-type transcriptional regulator, proline utilization regulon repressor / proline dehydrogenase / delta 1-pyrroline-5-carboxylate dehydrogenase: putA.

Further reactions
  (S)-1-Pyrroline-5-carboxylate <=> L-Proline. L-Proline + NADP+ <=> (S)-1-Pyrroline-5-carboxylate + NADPH + H+ (R01251, EC 1.5.1.2). Catalysed by pyrroline-5-carboxylate reductase: proC (FTN_1467).
  (S)-1-Pyrroline-5-carboxylate <=> L-Proline. L-Proline + NAD+ <=> (S)-1-Pyrroline-5-carboxylate + NADH + H+ (R01248, EC 1.5.1.2). Catalysed by pyrroline-5-carboxylate reductase: proC.
  L-Arginine => L-Ornithine. L-Arginine + 2 H2O <=> L-Ornithine + CO2 + 2 Ammonia (R13308, EC 3.5.3.27). Catalysed by arginine dihydrolase: FTN_0854.
  L-Glutamate 5-semialdehyde => L-Glutamate. L-Glutamate 5-semialdehyde + NAD+ + H2O <=> L-Glutamate + NADH + H+ (R00245, EC 1.2.1.88). Catalysed by RHH-type transcriptional regulator, proline utilization regulon repressor / proline dehydrogenase / delta 1-pyrroline-5-carboxylate dehydrogenase: putA.
  (S)-1-Pyrroline-5-carboxylate => L-Glutamate. (S)-1-Pyrroline-5-carboxylate + NAD+ + 2 H2O <=> L-Glutamate + NADH + H+ (R00707, EC 1.2.1.88). Catalysed by RHH-type transcriptional regulator, proline utilization regulon repressor / proline dehydrogenase / delta 1-pyrroline-5-carboxylate dehydrogenase: putA.
  L-1-Pyrroline-3-hydroxy-5-carboxylate => Hydroxyproline. Hydroxyproline + NAD+ <=> L-1-Pyrroline-3-hydroxy-5-carboxylate + NADH + H+ (R03291, EC 1.5.1.2). Catalysed by pyrroline-5-carboxylate reductase: proC.
  L-1-Pyrroline-3-hydroxy-5-carboxylate => Hydroxyproline. Hydroxyproline + NADP+ <=> L-1-Pyrroline-3-hydroxy-5-carboxylate + NADPH + H+ (R03293, EC 1.5.1.2). Catalysed by pyrroline-5-carboxylate reductase: proC.
  L-4-Hydroxyglutamate semialdehyde => L-erythro-4-Hydroxyglutamate. L-erythro-4-Hydroxyglutamate + NADH + H+ <=> L-4-Hydroxyglutamate semialdehyde + NAD+ + H2O (R05051, EC 1.2.1.88). Catalysed by RHH-type transcriptional regulator, proline utilization regulon repressor / proline dehydrogenase / delta 1-pyrroline-5-carboxylate dehydrogenase: putA.
  L-erythro-4-Hydroxyglutamate => (4R)-4-Hydroxy-2-oxoglutarate. L-erythro-4-Hydroxyglutamate + 2-Oxoglutarate <=> (4R)-4-Hydroxy-2-oxoglutarate + L-Glutamate (R05052, EC 2.6.1.1). Catalysed by aspartate aminotransferase: FTN_0410, FTN_1146, aspC (FTN_1725).
  L-1-Pyrroline-3-hydroxy-5-carboxylate => L-erythro-4-Hydroxyglutamate. L-1-Pyrroline-3-hydroxy-5-carboxylate + NAD+ + 2 H2O <=> L-erythro-4-Hydroxyglutamate + NADH + H+ (R04444, EC 1.2.1.88). Catalysed by RHH-type transcriptional regulator, proline utilization regulon repressor / proline dehydrogenase / delta 1-pyrroline-5-carboxylate dehydrogenase: putA.
  L-1-Pyrroline-3-hydroxy-5-carboxylate => L-erythro-4-Hydroxyglutamate. L-1-Pyrroline-3-hydroxy-5-carboxylate + NADP+ + 2 H2O <=> L-erythro-4-Hydroxyglutamate + NADPH + H+ (R04445, EC 1.2.1.88). Catalysed by RHH-type transcriptional regulator, proline utilization regulon repressor / proline dehydrogenase / delta 1-pyrroline-5-carboxylate dehydrogenase: putA.
  L-Ornithine <=> L-Proline. L-Ornithine <=> L-Proline + Ammonia (R00671, EC 4.3.1.12). Catalysed by ornithine cyclodeaminase: FTN_1444.
  Peptide => L-Proline. Peptide + H2O <=> L-Proline + Peptide (R00135, EC 3.4.11.5). Catalysed by proline iminopeptidase: pip (FTN_1731).

Modules complete in this genome
  Proline degradation, proline => glutamate (M00970)
